Beta-oxidation of pristanoyl-CoA

Organism: Gallus gallus
Source: Reactome R-GGA-389887; GO: fatty acid beta-oxidation using acyl-CoA oxidase (GO:0033540)

Inferred computationally, by protein orthology, from the curated human pathway; names of forms and residue numbers follow that pathway's proteins.

Part of: Peroxisomal lipid metabolism

Evidence (PubMed): 10486279, 9469587, 16756494

Steps, following the curated links (steps without a link are placed after those that make their inputs):

Step 1: (2R)-pristanoyl-CoA => (2S)-pristanoyl-CoA
Reaction: pristanoyl-CoA => (2S) Pristanoyl-CoA
Takes place in: peroxisomal matrix
Catalysed by: AMACR, alpha-methylacyl-CoA racemase activity (EC 5.1.99.4)
Evidence (PubMed): 11060344, 7649182, 11060359
Follows, from another pathway: pristanate + CoA-SH + ATP => pristanoyl-CoA + AMP + pyrophosphate (in Alpha-oxidation of phytanate)
Leads to: step 3, step 2

Step 2: (2S)-pristanoyl-CoA + O2 => (2E)-pristenoyl-CoA + H2O2
Reaction: O2 + (2S) Pristanoyl-CoA => H2O2 + trans-2,3-dehydropristanoyl-CoA
Takes place in: peroxisomal matrix
Catalysed by: ACOX2:FAD, pristanoyl-CoA oxidase activity (EC 1.3.3)
Where:
  trans-2,3-dehydropristanoyl-CoA = (E)-2,3-didehydropristanoyl-CoA(4-)
  ACOX2:FAD = complex of FAD(3-), ACOX2
Evidence (PubMed): 8387517, 8943006
Leads to: step 4

Step 3: (2S)-pristanoyl-CoA + O2 => (2E)-pristenoyl-CoA + H2O2
Reaction: O2 + (2S) Pristanoyl-CoA => H2O2 + trans-2,3-dehydropristanoyl-CoA
Takes place in: peroxisomal matrix
Catalysed by: ACOX3:FAD, pristanoyl-CoA oxidase activity (EC 1.3.3)
Where:
  ACOX3:FAD = complex of FAD(3-), ACOX3(1-700)
Evidence (PubMed): 9271077, 15599942
Leads to: step 4

Step 4: trans-2,3-dehydropristanoyl-CoA + H2O => 3-hydroxypristanoyl-CoA
Reaction: H2O + trans-2,3-dehydropristanoyl-CoA => 3-hydroxypristanoyl-CoA
Takes place in: peroxisomal matrix
Catalysed by: HSD17B4 dimer, 3-hydroxyacyl-CoA dehydratase activity (EC 4.2.1.150, 4.2.1.74)
Where:
  HSD17B4 dimer = complex of 2 HSD17B4
Evidence (PubMed): 16385454, 8902629, 15060085, 9089413
Leads to: step 5

Step 5: 3-hydroxypristanoyl-CoA + NAD+ => 3-ketoxypristanoyl-CoA + NADH + H+
Reaction: NAD + 3-hydroxypristanoyl-CoA => 3-oxopristanoyl-CoA + H+ + NADH
Takes place in: peroxisomal matrix
Catalysed by: HSD17B4 dimer, (3S)-3-hydroxyacyl-CoA dehydrogenase (NAD+) activity (EC 1.1.1.35)
Evidence (PubMed): 16385454, 8902629, 9089413
Leads to: step 6

Step 6: 3-oxopristanoyl-CoA + CoA => 4,8,12-trimethyltridecanoyl-CoA + propanoyl-CoA
Reaction: 3-oxopristanoyl-CoA + CoA-SH => 4,8,12-trimethyltridecanoyl-CoA + propionyl CoA
Takes place in: peroxisomal matrix
Catalysed by: SCP2-1, propionyl-CoA C2-trimethyltridecanoyltransferase activity (EC 2.3.1.176)
Where:
  CoA-SH = coenzyme A(4-)
Evidence (PubMed): 16685654, 9245689
Leads to: step 7

Step 7: propionyl-CoA + carnitine => propionylcarnitine + CoASH
Reaction: CAR + propionyl CoA => Propionylcarnitine + CoA-SH
Takes place in: peroxisomal matrix
Catalysed by: CRAT, carnitine O-acetyltransferase activity (EC 2.3.1.7)
Where:
  CAR = (R)-carnitine
  Propionylcarnitine = O-propanoyl-L-carnitine
Evidence (PubMed): 2351134, 12562770

Step 8: acetyl-CoA + carnitine => acetylcarnitine + CoASH
Reaction: CAR + Ac-CoA => CoA-SH + ACAR
Takes place in: peroxisomal matrix
Catalysed by: CRAT, carnitine O-acetyltransferase activity (EC 2.3.1.7)
Where:
  Ac-CoA = acetyl-CoA(4-)
  ACAR = O-acetyl-L-carnitine
Evidence (PubMed): 2351134, 15099582, 12562770
Follows, from another pathway: 3-oxohexacosanoyl-CoA + CoA => acetyl-CoA + tetracosanoyl-CoA (in Beta-oxidation of very long chain fatty acids)

Step 9: acetyl-CoA + H2O => acetate + CoASH + H+
Reaction: Ac-CoA + H2O => CH3COO- + H+ + CoA-SH
Takes place in: peroxisomal matrix
Catalysed by: ACOT8, acetyl-CoA hydrolase activity (EC 3.1.2.1)
Where:
  CH3COO- = acetate
Evidence (PubMed): 10092594, 16756494
Follows, from another pathway: 3-oxohexacosanoyl-CoA + CoA => acetyl-CoA + tetracosanoyl-CoA (in Beta-oxidation of very long chain fatty acids)

Step 10: 4,8-dimethylnonanoyl-CoA + carnitine => 4,8-dimethylnonanoylcarnitine + CoASH
Reaction: CAR + 4,8-dimethylnonanoyl-CoA => 4,8-dimethylnonanoylcarnitine + CoA-SH
Takes place in: peroxisomal matrix
Catalysed by: CROT, carnitine O-octanoyltransferase activity (EC 2.3.1.137)
Where:
  4,8-dimethylnonanoylcarnitine = (R)-4,8-dimethylnonanoylcarnitine
Evidence (PubMed): 10486279

Members (8): ACOT8, ACOX2, ACOX3, AMACR, CRAT, CROT, HSD17B4, SCP2